A KEGG organism pathway
Organism: Deinococcus peraridilitoris (Prokaryotes > Bacteria > Deinococcota > Deinococcus)
Genes are placed on KEGG's reference pathway by orthology. The organism may not use every step.
Only part of this genome's gene assignments is listed here.

Reactions:
* UDP-2-acetamido-2,6-dideoxy-beta-L-talose <=> UDP-N-acetyl-beta-L-fucosamine (R10676, EC 5.1.3.28). Catalysed by UDP-N-acetyl-L-fucosamine synthase: Deipe_0922.
* N-Acetyl-alpha-D-glucosamine 1-phosphate => UDP-N-acetyl-alpha-D-glucosamine. UTP + N-Acetyl-alpha-D-glucosamine 1-phosphate <=> Diphosphate + UDP-N-acetyl-alpha-D-glucosamine (R00416, EC 2.7.7.23). Catalysed by bifunctional UDP-N-acetylglucosamine pyrophosphorylase / glucosamine-1-phosphate N-acetyltransferase: Deipe_0563.

This pathway is O-Antigen nucleotide sugar biosynthesis - Deinococcus peraridilitoris.
KEGG pathway dpd00541
Class: Metabolism > Glycan biosynthesis and metabolism
